Glycerolipid metabolism - Sutterella megalosphaeroides
KEGG pathway sutt00561
Organism: Sutterella megalosphaeroides (Prokaryotes > Bacteria > Betaproteobacteria > Sutterella)
Derived from the reference map by orthology, which does not show that the pathway is active here.
Only part of this genome's gene assignments is listed here.
Class: Metabolism > Lipid metabolism

## Reactions
  1-Acyl-sn-glycerol 3-phosphate => Phosphatidate. Phosphatidate + CoA <=> 1-Acyl-sn-glycerol 3-phosphate + Acyl-CoA (R02241, EC 2.3.1.51). Catalysed by 1-acyl-sn-glycerol-3-phosphate acyltransferase: SUTMEG_00360, SUTMEG_00550.
  Glycerol => sn-Glycerol 3-phosphate. ATP + Glycerol <=> ADP + sn-Glycerol 3-phosphate (R00847, EC 2.7.1.30). Catalysed by glycerol kinase: glpK (SUTMEG_03560).
  1,2-Diacyl-sn-glycerol => Phosphatidate. ATP + 1,2-Diacyl-sn-glycerol <=> ADP + Phosphatidate (R02240, EC 2.7.1.107). Catalysed by diacylglycerol kinase (ATP): dgkA (SUTMEG_20480).
  D-Glyceraldehyde <=> D-Glycerate. D-Glyceraldehyde + NAD+ + H2O <=> D-Glycerate + NADH + H+ (R01752, EC 1.2.1.3). Catalysed by aldehyde dehydrogenase (NAD+): SUTMEG_12740.
